Lysine degradation - Brevundimonas mediterranea
KEGG pathway bmed00310
Organism: Brevundimonas mediterranea (Prokaryotes > Bacteria > Alphaproteobacteria > Brevundimonas)
Projected from a reference pathway through KEGG orthologs, so not all of it need apply to this organism.
Class: Metabolism > Amino acid metabolism

## Reactions
* 5-Oxopentanoate <=> Glutarate. 5-Oxopentanoate + NAD+ + H2O <=> Glutarate + NADH + H+ (R02401, EC 1.2.1.20). Catalysed by succinate-semialdehyde dehydrogenase / glutarate-semialdehyde dehydrogenase: GYM46_06730, GYM46_09850.
* Crotonoyl-CoA => (S)-3-Hydroxybutanoyl-CoA. (S)-3-Hydroxybutanoyl-CoA <=> Crotonoyl-CoA + H2O (R03026, EC 4.2.1.17). Catalysed by 3-hydroxyacyl-CoA dehydrogenase / enoyl-CoA hydratase / 3-hydroxybutyryl-CoA epimerase: GYM46_09645.
* (S)-3-Hydroxybutanoyl-CoA <=> Acetoacetyl-CoA. (S)-3-Hydroxybutanoyl-CoA + NAD+ <=> Acetoacetyl-CoA + NADH + H+ (R01975, EC 1.1.1.35). Catalysed by 3-hydroxyacyl-CoA dehydrogenase / enoyl-CoA hydratase / 3-hydroxybutyryl-CoA epimerase: GYM46_09645.
* Acetoacetyl-CoA => Acetyl-CoA. 2 Acetyl-CoA <=> CoA + Acetoacetyl-CoA (R00238, EC 2.3.1.16, 2.3.1.9). Catalysed by acetyl-CoA C-acetyltransferase: GYM46_05695, GYM46_07620, GYM46_09650, GYM46_10895.
* 2-Oxoadipate => (R)-2-Hydroxyglutarate. 2-Oxoadipate + Oxygen <=> (R)-2-Hydroxyglutarate + CO2 (R13011, EC 1.13.11.93). Catalysed by 2-oxoadipate dioxygenase/decarboxylase: GYM46_12220.
* [Dihydrolipoyllysine-residue succinyltransferase] S-glutaryldihydrolipoyllysine => Glutaryl-CoA. Glutaryl-CoA + Enzyme N6-(dihydrolipoyl)lysine <=> CoA + [Dihydrolipoyllysine-residue succinyltransferase] S-glutaryldihydrolipoyllysine (R02571, EC 2.3.1.61). Catalysed by 2-oxoglutarate dehydrogenase E2 component (dihydrolipoamide succinyltransferase): odhB (GYM46_06445).
* Enzyme N6-(dihydrolipoyl)lysine => Enzyme N6-(lipoyl)lysine. Enzyme N6-(dihydrolipoyl)lysine + NAD+ <=> Enzyme N6-(lipoyl)lysine + NADH + H+ (R07618, EC 1.8.1.4). Catalysed by dihydrolipoyl dehydrogenase: lpdA (GYM46_02235), lpdA (GYM46_07185), lpdA (GYM46_07770), lpdA (GYM46_08810), lpdA (GYM46_16315).
* D-Lysine <=> 6-Amino-2-oxohexanoate. D-Lysine + 2-Oxo acid <=> 6-Amino-2-oxohexanoate + D-Amino acid (R02851, EC 2.6.1.21). Catalysed by D-alanine transaminase: GYM46_16440.
